A KEGG organism pathway
Organism: Phytophthora infestans (Eukaryotes > Protists > Stramenopiles > Oomycetes)
The steps and any description are KEGG's general ones. This genome's genes are matched to them by orthology.

Reactions
  1D-myo-Inositol 3-phosphate => myo-Inositol. 1D-myo-Inositol 3-phosphate + H2O <=> myo-Inositol + Orthophosphate (R01187, EC 3.1.3.25). Catalysed by myo-inositol-1(or 4)-monophosphatase: PITG_09566.
  myo-Inositol + CDP-diacylglycerol => 1-Phosphatidyl-D-myo-inositol. CDP-diacylglycerol + myo-Inositol <=> CMP + 1-Phosphatidyl-D-myo-inositol (R01802, EC 2.7.8.11). Catalysed by CDP-diacylglycerol--inositol 3-phosphatidyltransferase: PITG_01103.
  Inositol 1-phosphate => myo-Inositol. Inositol 1-phosphate + H2O <=> myo-Inositol + Orthophosphate (R01185, EC 3.1.3.25). Catalysed by myo-inositol-1(or 4)-monophosphatase: PITG_09566.
  1,2-Diacyl-sn-glycerol => Phosphatidate. ATP + 1,2-Diacyl-sn-glycerol <=> ADP + Phosphatidate (R02240, EC 2.7.1.107). Catalysed by diacylglycerol kinase (ATP): PITG_13736.
  Phosphatidate => CDP-diacylglycerol. CTP + Phosphatidate <=> Diphosphate + CDP-diacylglycerol (R01799, EC 2.7.7.41). Catalysed by phosphatidate cytidylyltransferase: PITG_09997, PITG_10026.
  1-Phosphatidyl-D-myo-inositol => 1-Phosphatidyl-1D-myo-inositol 4-phosphate. ATP + 1-Phosphatidyl-D-myo-inositol <=> ADP + 1-Phosphatidyl-1D-myo-inositol 4-phosphate (R03361, EC 2.7.1.67). Catalysed by phosphatidylinositol 4-kinase B: PITG_00732, PITG_03453, PITG_03904, PITG_08387, PITG_08640, PITG_10935, PITG_13775, PITG_17639, PITG_22719.
  1-Phosphatidyl-1D-myo-inositol 4-phosphate => 1-Phosphatidyl-D-myo-inositol 4,5-bisphosphate. ATP + 1-Phosphatidyl-1D-myo-inositol 4-phosphate <=> ADP + 1-Phosphatidyl-D-myo-inositol 4,5-bisphosphate (R03469, EC 2.7.1.68). Catalysed by 1-phosphatidylinositol-4-phosphate 5-kinase: PITG_00896, PITG_05618, PITG_15552, PITG_23066.
  myo-Inositol 4-phosphate => myo-Inositol. myo-Inositol 4-phosphate + H2O <=> myo-Inositol + Orthophosphate (R01186, EC 3.1.3.25). Catalysed by myo-inositol-1(or 4)-monophosphatase: PITG_09566.
  1D-myo-Inositol 1,3,4-trisphosphate => 1D-myo-Inositol 1,3,4,6-tetrakisphosphate. ATP + 1D-myo-Inositol 1,3,4-trisphosphate <=> ADP + 1D-myo-Inositol 1,3,4,6-tetrakisphosphate (R03429, EC 2.7.1.159). Catalysed by inositol-1,3,4-trisphosphate 5/6-kinase / inositol-tetrakisphosphate 1-kinase: PITG_12275.
  1D-myo-Inositol 1,3,4,6-tetrakisphosphate => 1D-myo-Inositol 1,3,4,5,6-pentakisphosphate. ATP + 1D-myo-Inositol 1,3,4,6-tetrakisphosphate <=> ADP + 1D-myo-Inositol 1,3,4,5,6-pentakisphosphate (R03478, EC 2.7.1.140). Catalysed by inositol-polyphosphate multikinase: PITG_04822.
  Phytic acid => 1-Diphosinositol pentakisphosphate. ATP + Phytic acid <=> ADP + 1-Diphosinositol pentakisphosphate (R05799, EC 2.7.4.24). Catalysed by inositol-hexakisphosphate/diphosphoinositol-pentakisphosphate 1-kinase: PITG_03590, PITG_17745.
  5-PP-InsP5 => 1D-myo-Inositol 1,5-bis(diphosphate) 2,3,4,6-tetrakisphosphate. ATP + 5-PP-InsP5 <=> ADP + 1D-myo-Inositol 1,5-bis(diphosphate) 2,3,4,6-tetrakisphosphate (R08964, EC 2.7.4.24). Catalysed by inositol-hexakisphosphate/diphosphoinositol-pentakisphosphate 1-kinase: PITG_03590, PITG_17745.
  1D-myo-Inositol 1,3,4,5-tetrakisphosphate => 1D-myo-Inositol 1,3,4,5,6-pentakisphosphate. ATP + 1D-myo-Inositol 1,3,4,5-tetrakisphosphate <=> ADP + 1D-myo-Inositol 1,3,4,5,6-pentakisphosphate (R10953, EC 2.7.1.151). Catalysed by inositol-polyphosphate multikinase: PITG_04822.
  D-myo-Inositol 1,4,5-trisphosphate => 1D-myo-Inositol 1,4,5,6-tetrakisphosphate. ATP + D-myo-Inositol 1,4,5-trisphosphate <=> ADP + 1D-myo-Inositol 1,4,5,6-tetrakisphosphate (R05800, EC 2.7.1.151). Catalysed by inositol-polyphosphate multikinase: PITG_04822.
  1D-myo-Inositol 1,4,5,6-tetrakisphosphate => 1D-myo-Inositol 1,3,4,5,6-pentakisphosphate. ATP + 1D-myo-Inositol 1,4,5,6-tetrakisphosphate <=> ADP + 1D-myo-Inositol 1,3,4,5,6-pentakisphosphate (R05801, EC 2.7.1.151). Catalysed by inositol-polyphosphate multikinase: PITG_04822.
  1-Phosphatidyl-D-myo-inositol 4,5-bisphosphate => 1-Phosphatidyl-1D-myo-inositol 4-phosphate. 1-Phosphatidyl-D-myo-inositol 4,5-bisphosphate + H2O <=> 1-Phosphatidyl-1D-myo-inositol 4-phosphate + Orthophosphate (R04404, EC 3.1.3.36). Catalysed by inositol polyphosphate 5-phosphatase INPP5B/F: PITG_12914.
  1-Phosphatidyl-1D-myo-inositol 3-phosphate => 1-Phosphatidyl-D-myo-inositol. 1-Phosphatidyl-1D-myo-inositol 3-phosphate + H2O <=> 1-Phosphatidyl-D-myo-inositol + Orthophosphate (R03363, EC 3.1.3.67). Catalysed by phosphatidylinositol-3,4,5-trisphosphate 3-phosphatase and dual-specificity protein phosphatase PTEN: PITG_02820, PITG_04678.
  1-Phosphatidyl-D-myo-inositol => 1-Phosphatidyl-1D-myo-inositol 3-phosphate. ATP + 1-Phosphatidyl-D-myo-inositol <=> ADP + 1-Phosphatidyl-1D-myo-inositol 3-phosphate (R03362, EC 2.7.1.137). Catalysed by phosphatidylinositol 3-kinase: PITG_12326.
  1-Phosphatidyl-1D-myo-inositol 3-phosphate => 1-Phosphatidyl-1D-myo-inositol 3,5-bisphosphate. ATP + 1-Phosphatidyl-1D-myo-inositol 3-phosphate <=> ADP + 1-Phosphatidyl-1D-myo-inositol 3,5-bisphosphate (R05802, EC 2.7.1.150). Catalysed by 1-phosphatidylinositol-3-phosphate 5-kinase: PITG_00330, PITG_05644, PITG_06917.
  1-Phosphatidyl-1D-myo-inositol 3,5-bisphosphate => 1-Phosphatidyl-1D-myo-inositol 5-phosphate. 1-Phosphatidyl-1D-myo-inositol 3,5-bisphosphate + H2O <=> 1-Phosphatidyl-1D-myo-inositol 5-phosphate + Orthophosphate (R10928, EC 3.1.3.95). Catalysed by myotubularin-related protein 1/2: PITG_03864, PITG_06319, PITG_06929, PITG_11157, PITG_15883.
  1-Phosphatidyl-D-myo-inositol 4,5-bisphosphate => Phosphatidylinositol-3,4,5-trisphosphate. ATP + 1-Phosphatidyl-D-myo-inositol 4,5-bisphosphate <=> ADP + Phosphatidylinositol-3,4,5-trisphosphate (R04545, EC 2.7.1.153). Catalysed by phosphatidylinositol-4,5-bisphosphate 3-kinase catalytic subunit alpha/beta/delta: PITG_00569.
  Phosphatidylinositol-3,4,5-trisphosphate => 1-Phosphatidyl-D-myo-inositol 4,5-bisphosphate. Phosphatidylinositol-3,4,5-trisphosphate + H2O <=> 1-Phosphatidyl-D-myo-inositol 4,5-bisphosphate + Orthophosphate (R04513, EC 3.1.3.67). Catalysed by phosphatidylinositol-3,4,5-trisphosphate 3-phosphatase and dual-specificity protein phosphatase PTEN: PITG_02820, PITG_04678.
  Phosphatidylinositol-3,4,5-trisphosphate => 1-Phosphatidyl-1D-myo-inositol 3,4-bisphosphate. Phosphatidylinositol-3,4,5-trisphosphate + H2O <=> 1-Phosphatidyl-1D-myo-inositol 3,4-bisphosphate + Orthophosphate (R09827, EC 3.1.3.36). Catalysed by inositol polyphosphate 5-phosphatase INPP5B/F: PITG_12914.
  1-Phosphatidyl-1D-myo-inositol 4-phosphate => 1-Phosphatidyl-D-myo-inositol. 1-Phosphatidyl-1D-myo-inositol 4-phosphate + H2O <=> 1-Phosphatidyl-D-myo-inositol + Orthophosphate (R11680, EC 3.1.3.-). Catalysed by phosphatidylinositol 4-phosphatase: PITG_08184, PITG_16132.
  1-Phosphatidyl-D-myo-inositol => 1-Phosphatidyl-1D-myo-inositol 5-phosphate. ATP + 1-Phosphatidyl-D-myo-inositol <=> ADP + 1-Phosphatidyl-1D-myo-inositol 5-phosphate (R10951, EC 2.7.1.150). Catalysed by 1-phosphatidylinositol-3-phosphate 5-kinase: PITG_00330, PITG_05644, PITG_06917.

Other genes on the map
  PITG_01069: ryanodine-inositol 1,4,5-triphosphate receptor Ca2 channel (RIR-CaC) family protein [K04960]
  PITG_02551: calmodulin-like protein [K02183]
  PITG_02788: dynein 18 kDa light chain [K02183]
  PITG_06514: calmodulin [K02183]
  PITG_07146: hypothetical protein [K02183]

Name of this pathway: Phosphatidylinositol signaling system - Phytophthora infestans
KEGG pathway pif04070
Class: Environmental Information Processing > Signal transduction
